Solute transport > carrier-mediated transport > CPA superfamily > CPA-1 family
Vaccinium macrocarpon, MapMan bin assignment (PLAZA 5.0)

Identifier: 24.2.8.1
Parent bin: Solute transport > carrier-mediated transport > CPA superfamily
Child terms with annotated genes: Solute transport > carrier-mediated transport > CPA superfamily > CPA-1 family > proton:cation antiporter (NHX) (8)

Solute transport > carrier-mediated transport > CPA superfamily > CPA-1 family > proton:cation antiporter (NHX) (8):
- vmacro02506
- vmacro03581
- vmacro05033
- vmacro05066
- vmacro08207
- vmacro08210
- vmacro11573
- vmacro15265
